Glycerophospholipid metabolism in Legionella waltersii

Class: Membrane lipid metabolism. Proteins placed by automatic annotation (unreviewed entries).

Member: glycerol-3-phosphate dehydrogenase [NAD(P)(+)] (EC 1.1.1.94); glycerol-3-phosphate dehydrogenase (NAD(+)) (EC 1.1.1.8). Genes: gpsA (Lwal_1222, A0A0W1AGP9)
  sn-glycerol 3-phosphate + NAD(+) = dihydroxyacetone phosphate + NADH + H(+) [RHEA:11092]
  sn-glycerol 3-phosphate + NADP(+) = dihydroxyacetone phosphate + NADPH + H(+) [RHEA:11096]
